Organism: Amycolatopsis dendrobii. Proteins placed by automatic annotation (unreviewed entries).

Member: 5-amino-6-(D-ribitylamino)uracil--L-tyrosine 4-hydroxyphenyl transferase (EC 2.5.1.147); 7,8-didemethyl-8-hydroxy-5-deazariboflavin synthase (EC 4.3.1.32). Genes: H4281_37180 (A0A7W3W4S8)
  5-amino-6-(D-ribitylamino)uracil + L-tyrosine + S-adenosyl-L-methionine = 5-amino-5-(4-hydroxybenzyl)-6-(D-ribitylimino)-5,6-dihydrouracil + 2-iminoacetate + 5'-deoxyadenosine + L-methionine + H(+) [RHEA:55200]
  5-amino-5-(4-hydroxybenzyl)-6-(D-ribitylimino)-5,6-dihydrouracil + S-adenosyl-L-methionine = 7,8-didemethyl-8-hydroxy-5-deazariboflavin + 5'-deoxyadenosine + L-methionine + NH4(+) + H(+) [RHEA:55204]

Pathway: coenzyme F0 biosynthesis (cofactor biosynthesis) in Amycolatopsis dendrobii.
